EMBL GEMs Actinomadura hibisca NBRC 15177: Amino acids and related molecules
Organism: Actinomadura hibisca NBRC 15177
8 reactions and 7 genes.
The model file names no subsystems; reactions are grouped by the subsystem or pathway that their identifiers have in BiGG, VMH, KEGG or MetaCyc, so a group may be only a fragment of its pathway.

reaction | equation | compartment | EC | gene rule | PMID
Arginase | L-Arginine + H2O => Urea + L Ornithine | cytosol | 3.5.3.1 | WP_067479272.1 | -
Ornithine transaminase | 2-Oxoglutarate + L Ornithine => L-Glutamate + L-Glutamate 5-semialdehyde | cytosol | 2.6.1.13 | WP_067477103.1 | -
D alanyl aminopeptidase | D-Alanyl-D-alanine + H2O => 2 D-Alanine | extracellular space | 3.4.13.22 | WP_067481494.1 | -
Dihydroxy acid dehydratase  2 3 dihydroxy 3 methylpentanoate | (R)-2,3-Dihydroxy-3-methylpentanoate => H2O + R 2 Oxo 3 methylpentanoate | cytosol | - | - | -
Isoleucine dehydrogenase | H2O + L-Isoleucine + NAD+ <=> H+ + NADH + Ammonium + R 2 Oxo 3 methylpentanoate | cytosol | 1.4.1.20, 1.4.1.9 | WP_067484974.1 | -
Gamma glutamyltransferase | Reduced glutathione + H2O <=> Cys-Gly + L-Glutamate | extracellular space | 3.4.19, 3.4.19.13 | WP_067489675.1 | -
Imidazolonepropionase | H2O + 4-Imidazolone-5-propanoate => N-Formimidoyl-L-glutamate | cytosol | 3.5.2, 3.5.2.7 | WP_067481440.1 | -
Tryptophanase  L cysteine | L-Cysteine + H2O => H+ + Hydrogen sulfide + Ammonium + Pyruvate | cytosol | 4.4.1.1, 4.4.1.28, 4.4.1.8 | WP_067481652.1 | -